Carnitine biosynthesis in Metarhizium album ARSEF 1941

Class: Amine and polyamine biosynthesis. Proteins placed by automatic annotation (unreviewed entries).

Other members. Genes: MAM_00401 (A0A0B2X7C5)
